Naphthalene degradation - Kangiella profundi
KEGG pathway kpd00626
Organism: Kangiella profundi (Prokaryotes > Bacteria > other Gammaproteobacteria > Kangiella)
Genes are placed on KEGG's reference pathway by orthology. The organism may not use every step.
Class: Metabolism > Xenobiotics biodegradation and metabolism

Reactions:
  1-Hydroxymethylnaphthalene => 1-Naphthaldehyde. 1-Hydroxymethylnaphthalene + NAD+ <=> 1-Naphthaldehyde + NADH + H+ (R06917, EC 1.1.1.1). Catalysed by S-(hydroxymethyl)glutathione dehydrogenase / alcohol dehydrogenase: CW740_09625.
  (2-Naphthyl)methanol => 2-Naphthaldehyde. (2-Naphthyl)methanol + NAD+ <=> 2-Naphthaldehyde + NADH + H+ (R06927, EC 1.1.1.1). Catalysed by S-(hydroxymethyl)glutathione dehydrogenase / alcohol dehydrogenase: CW740_09625.
